Type II secretion/Type IV pili in Cytobacillus gottheilii 1839

Genome GCF_018582665.1 (Bacilli); 7 of 27 orthologous groups present.

- GspE, Type II secretion system/type IV pilus assembly ATPase GspE/PulE/PilB (COG2804): J1899_RS15040 (WP_214474975.1, 356 aa), J1899_RS16225 (WP_066443149.1, 554 aa)
- GspF, Type II secretion system/type IV pilus membrane platform protein GspF/PulF/PilC (COG1459): J1899_RS15035 (WP_214478861.1, 343 aa), J1899_RS16215 (WP_214475229.1, 401 aa)
- GspL, Type II secretion system/type IV pilus alignment protein GspL/PulL/PilM (COG4972): J1899_RS16200 (WP_214475223.1, 330 aa)
- GspM, Type II secretion system/type IV pilus alignment protein GspM/PulM/PilN (COG3166): J1899_RS16195 (WP_214475222.1, 212 aa)
- GspO, Type II secretion system/type IV prepilin peptidase GspO/PulO/PilD (COG1989): J1899_RS16205 (WP_214475225.1, 248 aa)
- GspO, Type II secretion system/type IV prepilin peptidase GspO/PulO/PilD (COG2165): J1899_RS15025 (WP_214474973.1, 146 aa), J1899_RS16185 (WP_246586501.1, 150 aa), J1899_RS16245 (WP_214475237.1, 174 aa)
- PilT, Type IV pilus retraction ATPase PilT/PilU (COG2805): J1899_RS16220 (WP_151573429.1, 346 aa)
Not found in this genome: EpsS (COG6003), FimT (COG4970), GspC (COG3031), GspD (COG1450), GspN (COG6001), GspS (COG6002), ComE (COG4796), PulJ (COG4795), PilO (COG3167), FimV (COG3170), PilA (COG4969), PilE (COG4968), PilF (COG3063), PilJ (COG6004), PilV (COG4967), PilW (COG4966), PilX (COG4726), PilY1 (COG3419), PilX2 (COG6006), PilY2 (COG6005)
